DNA replication in Pneumocystis jirovecii RU7

Class: Genetic information processing. Proteins placed by automatic annotation (unreviewed entries).

Member: ribonucleoside-diphosphate reductase (EC 1.17.4.1). Genes: T551_01648 (A0A0W4ZRU4)
  a 2'-deoxyribonucleoside 5'-diphosphate + [thioredoxin]-disulfide + H2O = a ribonucleoside 5'-diphosphate + [thioredoxin]-dithiol [RHEA:23252]
